Organism: Paenibacillus spiritus. Proteins placed by automatic annotation (unreviewed entries).

Sub-pathway: isopentenyl diphosphate from 1-deoxy-D-xylulose 5-phosphate
Step 1 of 6: 1-deoxy-D-xylulose-5-phosphate reductoisomerase (EC 1.1.1.267). Genes: dxr (F4V43_05595, A0A5J5GEC2)
  2-C-methyl-D-erythritol 4-phosphate + NADP(+) = 1-deoxy-D-xylulose 5-phosphate + NADPH + H(+) [RHEA:13717]
Step 2 of 6: 2-C-methyl-D-erythritol 4-phosphate cytidylyltransferase (EC 2.7.7.60). Genes: ispD (F4V43_19115, A0A5J5FSR1)
  2-C-methyl-D-erythritol 4-phosphate + CTP + H(+) = 4-CDP-2-C-methyl-D-erythritol + diphosphate [RHEA:13429]
Step 3 of 6: 4-(cytidine 5'-diphospho)-2-C-methyl-D-erythritol kinase (EC 2.7.1.148). Genes: ispE (F4V43_12785, A0A5J5G881)
  4-CDP-2-C-methyl-D-erythritol + ATP = 4-CDP-2-C-methyl-D-erythritol 2-phosphate + ADP + H(+) [RHEA:18437]
Step 4 of 6: 2-C-methyl-D-erythritol 2,4-cyclodiphosphate synthase (EC 4.6.1.12). Genes: ispF (F4V43_19110, A0A5J5FRY0)
  4-CDP-2-C-methyl-D-erythritol 2-phosphate = 2-C-methyl-D-erythritol 2,4-cyclic diphosphate + CMP [RHEA:23864]
Step 5 of 6: (E)-4-hydroxy-3-methylbut-2-enyl-diphosphate synthase (flavodoxin) (EC 1.17.7.3). Genes: ispG (F4V43_14715, A0A5J5G1H8)
  (2E)-4-hydroxy-3-methylbut-2-enyl diphosphate + oxidized [flavodoxin] + H2O + 2 H(+) = 2-C-methyl-D-erythritol 2,4-cyclic diphosphate + reduced [flavodoxin] [RHEA:43604]
Step 6 of 6: 4-hydroxy-3-methylbut-2-enyl diphosphate reductase (EC 1.17.7.4). Genes: ispH (F4V43_15005, A0A5J5FZG6)
  isopentenyl diphosphate + 2 oxidized [2Fe-2S]-[ferredoxin] + H2O = (2E)-4-hydroxy-3-methylbut-2-enyl diphosphate + 2 reduced [2Fe-2S]-[ferredoxin] + 2 H(+) [RHEA:24488]
  dimethylallyl diphosphate + 2 oxidized [2Fe-2S]-[ferredoxin] + H2O = (2E)-4-hydroxy-3-methylbut-2-enyl diphosphate + 2 reduced [2Fe-2S]-[ferredoxin] + 2 H(+) [RHEA:24825]

Pathway: isopentenyl diphosphate biosynthesis via DXP pathway (isoprenoid biosynthesis) in Paenibacillus spiritus.
